# il1r1
Organism: Xenopus tropicalis

Ligands in cell-cell communication lists:
il1b: listed by ConnectomeDB2025; inferred from the human pair; PMID 2946959, 9062193, 9820540, 11278614, 26892022, 9062194